Protein modification > glycosylation > N-linked glycosylation > DPMS dolichol-phosphate-mannose synthase complex > membrane-anchor component DPMS3
Glycine max, MapMan bin assignment (MapMan store resource 533)

Identifier: 18.1.1.2.3
Parent bin: Protein modification > glycosylation > N-linked glycosylation > DPMS dolichol-phosphate-mannose synthase complex

Genes assigned to this bin (2):
- LOC100775904 (dolichol-phosphate mannose synthase subunit 3)
- LOC100796507 (dolichol-phosphate mannose synthase subunit 3)
